Organism: Mus musculus
Source: Rat Genome Database disease ontology annotations
Evidence codes: ISO sequence orthology

Genes annotated directly (12):
- Cyp1a1 (cytochrome P450, family 1, subfamily a, polypeptide 1): ISO from CTD PMID:16737584
- Ercc2 (excision repair cross-complementing rodent repair deficiency, complementation group 2): ISO from CTD PMID:16889696
- Pon1 (paraoxonase 1): ISO from CTD PMID:22800774
- Nqo1 (NAD(P)H dehydrogenase, quinone 1): ISO from CTD PMID:15576619
- Brcc3 (BRCA1/BRCA2-containing complex, subunit 3): ISO PMID:24973494
- Tgfb1 (transforming growth factor, beta 1): ISO from CTD PMID:24142982
- Timp2 (tissue inhibitor of metalloproteinase 2): ISO from CTD PMID:24142982
- Mpo (myeloperoxidase): ISO from CTD PMID:15576619
- Piga (phosphatidylinositol glycan anchor biosynthesis, class A): ISO from CTD PMID:37271276
- Alb (albumin): ISO from CTD PMID:23791970
- Xrcc1 (X-ray repair complementing 1): ISO from CTD PMID:15612468
- Cyp2d22 (cytochrome P450, family 2, subfamily d, polypeptide 22): ISO from CTD PMID:16737584

Further genes annotated to more specific terms (141):
Arhgap22, Il5, Pla2g4a, Hspa1b, Prdx1, C3, Ephx1, Ctss, Prkca, Tnc, Per2, Arpc2, Hmox1, Csnk1d, Hnrnpa3, Bdkrb2, Asah1, Herc2, Foxp3, Ccl7, Spns1, H2-Oa, Alg11, Cd36, Ahr,
Il17f, Cdh23, Per3, Spp1, Ca3, Kng1, Il27ra, Tnf, Nos2, Chit1, Il1rn, Mdm4, Gclm, Npm1, Chia1, Acan, Ticam1, H2-Eb1, Ace, H3f4, Ift88, Bhlhe40, Nat1, Gstt1, Tnfrsf1a,
Ephb4, Prdx2, Ccdc180, H2-T23, Ovgp1, Fcho1, Ddit3, H2-DMa, Atr, H2-Ab1, Clca1, Nat2, Nup35, Tmprss3, Mmp13, Cyp2e1, Ccl2, Pdzrn4, Moxd1, Ptprz1, Aanat, Il1a, Il10, Fto, Ager,
Timeless, Il13, Tert, Gstm1, Rtel1, Aoc2, Marco, Prxl2b, Lpcat1, Il1b, Cat, Atp1a4, Cdh17, Il4, H2-M2, mt-Co2, Cry1, Fbxl9, Retnla, Tnfrsf1b, Csf2, Rbm26, Ctnna3, Tap2, Rorc,
Il17a, Prkcb, Psmb9, Btnl2, Scd3, Nlrp3, Ctla4, Ptgs1, Kif3a, Il6, Eln, Prkd1, Cfd, Il2ra, Cd28, Ptgs2, Cav1, Flacc1, Il12b, Jun, Atf6, Cpm, Muc1, Hspa1l, Pten,
Sting1, Tpm4, Tap1, Sparc, Ca1, Aldh2, Ccr5, Arg1, Egr1, Tenm3, Gc, Nfil3, Lox, Hs3st6, Hspa5, Enoph1

Disease: Occupational Diseases
Diseases caused by factors involved in one's employment.
Identifier: DOID:9005463
Synonyms: Occupational Disease; Occupational Illnesse; Occupational Illnesses
Parent terms: is a disease
Child terms with annotated genes: advanced sleep phase syndrome (9); occupational asthma (16); pneumoconiosis (108); bird fancier's lung (5); occupational dermatitis (9); persian gulf syndrome (1); Agricultural Workers' Diseases (3)
